# Glutathione metabolism - Mycobacterium leprae TN
KEGG pathway mle00480
Organism: Mycobacterium leprae TN (Prokaryotes > Bacteria > Actinomycetota > Mycobacterium)
Projected from a reference pathway through KEGG orthologs, so not all of it need apply to this organism.
Only part of this genome's gene assignments is listed here.
Class: Metabolism > Metabolism of other amino acids

Reactions:
5-Oxoproline => L-Glutamate. ATP + 5-Oxoproline + 2 H2O <=> ADP + Orthophosphate + L-Glutamate (R00251, EC 3.5.2.9). Catalysed by 5-oxoprolinase (ATP-hydrolysing) subunit A: ML0333.
Cys-Gly => Glycine + L-Cysteine. Cys-Gly + H2O <=> L-Cysteine + Glycine (R00899, EC 3.4.11.1, 3.4.11.2). Catalysed by leucyl aminopeptidase: pepA (ML0864); aminopeptidase N: ML1486.
R-S-Cysteinylglycine => S-Substituted L-cysteine + Glycine. R-S-Cysteinylglycine + H2O <=> S-Substituted L-cysteine + Glycine (R04951, EC 3.4.11.1, 3.4.11.2). Catalysed by leucyl aminopeptidase: pepA; aminopeptidase N: ML1486.
NADP+ => NADPH. Isocitrate + NADP+ <=> 2-Oxoglutarate + CO2 + NADPH + H+ (R00267, EC 1.1.1.42). Catalysed by isocitrate dehydrogenase: icd2 (ML2672).
NADP+ => NADPH. 6-Phospho-D-gluconate + NADP+ <=> D-Ribulose 5-phosphate + CO2 + NADPH + H+ (R01528, EC 1.1.1.44). Catalysed by 6-phosphogluconate dehydrogenase: gnd (ML2065).
